Organism: Rehaibacterium terrae. Proteins placed by automatic annotation (unreviewed entries).

Member: cellulose synthase (UDP-forming) (EC 2.4.1.12). Genes: HNQ58_001615 (A0A7W8DEH8)
  [(1->4)-beta-D-glucosyl](n) + UDP-alpha-D-glucose = [(1->4)-beta-D-glucosyl](n+1) + UDP + H(+) [RHEA:19929]
Other members. Genes: HNQ58_001616 (A0A7W8DEF6)

Pathway: bacterial cellulose biosynthesis (glycan metabolism) in Rehaibacterium terrae.
